Organism: Zea mays
Source: MapMan bin assignment (MapMan store resource 537)

Nodulin-26-like intrinsic protein (10):
LOC542643, LOC100285584, LOC542497, LOC103642560, LOC541885, LOC542741, LOC541884, LOC103640036, LOC100284417, LOC100192638

Plasma membrane intrinsic protein (13):
- LOC109941001 (probable aquaporin PIP2-7)
- LOC541886 (plasma membrane integral protein ZmPIP1-3)
- LOC107648857 (Aquaporin PIP2-2)
- LOC542644 (plasma membrane intrinsic protein 2)
- LOC542434 (transmembrane protein)
- LOC541888 (plasma membrane intrinsic protein 2)
- LOC103647293 (aquaporin PIP2-6-like)
- LOC541889 (plasma membrane intrinsic protein 2)
- LOC541891 (plasma membrane intrinsic protein 2)
- LOC541890 (plasma membrane intrinsic protein 2)
- LOC541779 (plasma membrane intrinsic protein 1)
- LOC542619 (plasma membrane intrinsic protein)
- LOC542014 (plasma membrane intrinsic protein 1)

Tonoplast intrinsic protein (14):
- LOC103635714 (aquaporin TIP4-2-like)
- LOC103646110 (aquaporin TIP2-3-like)
- LOC103646186 (probable aquaporin TIP3-2)
- LOC541675 (tonoplast intrinsic protein 1)
- LOC541687 (porin 2)
- LOC541893 (tonoplast intrinsic protein 2)
- LOC541894 (tonoplast intrinsic protein 2)
- LOC541895 (tonoplast intrinsic protein 2)
- LOC541896 (tonoplast intrinsic protein 3)
- LOC541897 (tonoplast intrinsic protein 4)
- LOC541900 (tonoplast intrinsic protein 5)
- LOC541912 (tonoplast intrinsic protein 3)
- LOC542647 (tonoplast intrinsic protein 4)
- TIP4-3 (Aquaporin TIP4-3)

Small basic intrinsic protein (6):
- Zm00001d017903
- Zm00001d032015
- LOC542494 (small basic membrane intrinsic protein1a)
- LOC541892 (small basic membrane intrinsic protein1b)
- Zm00001d044543
- LOC542646 (small basic membrane intrinsic protein2a)

MapMan bin: Solute transport > channels > MIP family
Identifier: 24.3.1
Parent bin: Solute transport > channels
Child terms with annotated genes: Solute transport > channels > MIP family > Nodulin-26-like intrinsic protein (NIP) (10); Solute transport > channels > MIP family > plasma membrane intrinsic protein (PIP) (13); Solute transport > channels > MIP family > tonoplast intrinsic protein (TIP) (14); Solute transport > channels > MIP family > small basic intrinsic protein (SIP) (6)
